Organism: Miscanthus sinensis
Source: MapMan bin assignment (PLAZA 5.0)

Genes assigned to this bin (4):
Misin01G508000, Misin02G487100, Misin08G016800, MisinT318500

MapMan bin: Protein modification > phosphorylation > CMGC protein kinase superfamily > CDK protein kinase families > protein kinase (CDKA)
Identifier: 18.4.3.1.1
Parent bin: Protein modification > phosphorylation > CMGC protein kinase superfamily > CDK protein kinase families
